Corynebacterium sp. MSK090
==========================

Carbohydrate-active enzymes of this genome, by CAZy family (locus or protein name [GenBank protein]).
Taxonomy ID: 3050203
Lineage: cellular organisms; Bacteria; Bacillati; Actinomycetota; Actinomycetes; Mycobacteriales; Corynebacteriaceae; Corynebacterium; unclassified Corynebacterium
Glycoside Hydrolases (GH) in 11 proteins; GlycosylTransferases (GT) in 23 proteins; Carbohydrate Esterases (CE) in 6 proteins

GH3
  QP961_011060 [XME13629.1]
GH13
  QP961_002885 [XME14307.1]
GH25
  QP961_005295 [XME14748.1]
GH32
  QP961_002085 [XME14154.1]
  QP961_004825 [XME14657.1]
GH76
  QP961_010685 [XME13568.1]
GHnc
  QP961_004445 [XME14589.1]
  QP961_003590 [XME14435.1]
  QP961_004020 [XME14513.1]
  QP961_007490 (fragment) [XME12999.1]
  QP961_003670 [XME14917.1]
GT2
  QP961_006175 [XME12763.1]
  QP961_011240 [XME13658.1]
  QP961_003120 [XME14350.1]
  QP961_000655 [XME13904.1]
GT4
  QP961_001750 [XME14095.1]
  QP961_011095 [XME13636.1]
  QP961_001425 (MshA) [XME14037.1]
  QP961_008200 [XME13130.1]
  QP961_006960 [XME12904.1]
GT20
  QP961_010160 [XME13472.1]
GT28
  QP961_008085 (MurG) [XME13109.1]
GT39
  QP961_003985 [XME14919.1]
GT51
  QP961_011725 [XME13735.1]
  QP961_001100 [XME13976.1]
GT53
  QP961_000615 [XME13896.1]
GT81
  QP961_004805 [XME14653.1]
GT85
  QP961_000620 [XME13897.1]
GT87
  QP961_008180 [XME13126.1]
  QP961_010550 [XME13541.1]
GT89
  QP961_011225 [XME13655.1]
GT119
  QP961_008090 [XME13110.1]
  QP961_000230 [XME13833.1]
GTnc
  QP961_007045 [XME12914.1]
CE1
  QP961_011180 [XME13651.1]
  QP961_011220 [XME13654.1]
CE4
  QP961_000125 [XME13814.1]
CE9
  QP961_000195 [XME13827.1]
CE14
  QP961_004730 [XME14641.1]
  QP961_004505 (McA) [XME14600.1]